Pentose and glucuronate interconversions in unclassified Prevotella (metagenomic species pangenome msp_1994)
Subsystem of Gut microbiome atlas model msp_1994, a genome-scale metabolic model of unclassified Prevotella (metagenomic species pangenome msp_1994). It holds 3 reactions.
The model file names no subsystems; reactions are grouped by the subsystem or pathway that their identifiers have in BiGG, VMH, KEGG or MetaCyc, so a group may be only a fragment of its pathway.

1. UDPglucose:NAD+ oxidoreductase, EC 1.1.1.22
   H2O + 2 NAD + UDP-glucose -> 2 NADH + 3 H+ + UDPglucuronate  (cytosol)

2. D-xylose:NAD+ 1-oxidoreductase, EC 1.1.1.175, 1.1.1.121
   NAD + Xylose <-> NADH + H+ + D-Xylonolactone  (cytosol)

3. D-xylose:NADP+ 1-oxidoreductase, EC 1.1.1.179
   NADP + Xylose <-> NADPH + H+ + D-Xylonolactone  (cytosol)